Protein modification > phosphorylation > protein aspartate phosphatase superfamily > FCP phosphatase families > subcluster J phosphatase
Panicum hallii, MapMan bin assignment (PLAZA 5.0)

Identifier: 18.4.26.1.8
Parent bin: Protein modification > phosphorylation > protein aspartate phosphatase superfamily > FCP phosphatase families

Genes assigned to this bin (1):
- Pahal.5G072300
